One subsystem of AGORA2 Auritidibacter ignavus IMMIB L 1656, a genome-scale metabolic model of Auritidibacter ignavus IMMIB L 1656, version 2.01: 8 reactions and 7 genes.

reaction | equation | compartment | EC | gene rule | PMID
N-Acetylglucosamine-6-Phosphate Deacetylase | N-acetyl-D-glucosamine 6-phosphate(2-) + H2O -> Acetate + D-Glucosamine 6-phosphate | cytosol | 3.5.1.25 | Auritidibacter_ignavus_IMMIB_L_1656__.RAST.CDS.173 | -
Glutamine-Fructose-6-Phosphate Transaminase | D-Fructose 6-phosphate + L-glutamine -> D-Glucosamine 6-phosphate + L-glutamate | cytosol | 2.6.1.16 | Auritidibacter_ignavus_IMMIB_L_1656__.RAST.CDS.572 | -
UDP-N-Acetylglucosamine Diphosphorylase | N-Acetyl-D-glucosamine 1-phosphate + H+ + UTP -> Diphosphate + UDP-N-acetyl-alpha-D-glucosamine(2-) | cytosol | 2.7.7.23 | Auritidibacter_ignavus_IMMIB_L_1656__.RAST.CDS.1467 and Auritidibacter_ignavus_IMMIB_L_1656__.RAST.CDS.1467 | -
UDP-N-acetylglucosamine 2-epimerase | UDP-N-acetyl-alpha-D-glucosamine(2-) <-> UDP-N-acetyl-D-mannosamine | cytosol | 5.1.3.14 | Auritidibacter_ignavus_IMMIB_L_1656__.RAST.CDS.91 | -
beta-1,4-N-acetylmannosaminyltransferase | UDP-N-acetyl-D-mannosamine + Undecaprenyl diphospho N-acetyl-glucosamine <-> N-Acetyl-beta-D-mannosaminyl-1,4-N-acetyl-D- glucosaminyldiphosphoundecaprenol + H+ + UDP | cytosol | 2.4.1.187 | - | -
UDP-N-acetyl-D-glucosamine 2-epimerase (Hydrolysis) | H2O + UDP-N-acetyl-alpha-D-glucosamine(2-) <-> N-acetyl-D-mannosamine + H+ + UDP | cytosol | 3.2.1.183, 5.1.3.14, 5.1.3.7 | Auritidibacter_ignavus_IMMIB_L_1656__.RAST.CDS.91 | -
UDP-N-Acetylglucosamine 4-Epimerase | UDP-N-acetyl-alpha-D-glucosamine(2-) <-> UDP-N-acetyl-D-galactosamine(2-) | cytosol | 5.1.3.7 | Auritidibacter_ignavus_IMMIB_L_1656__.RAST.CDS.2187 or Auritidibacter_ignavus_IMMIB_L_1656__.RAST.CDS.98 | -
UDP-N-acetylglucosamine 1-carboxyvinyltransferase (EC 2.5.1.7) | Phosphoenolpyruvate + UDP-N-acetyl-alpha-D-glucosamine(2-) <-> phosphate + UDP-N-acetyl-3-O-(1-carboxyvinyl)-D-glucosamine | cytosol | 2.5.1.7 | Auritidibacter_ignavus_IMMIB_L_1656__.RAST.CDS.118 | -

Genes: Auritidibacter_ignavus_IMMIB_L_1656__.RAST.CDS.173, Auritidibacter_ignavus_IMMIB_L_1656__.RAST.CDS.572, Auritidibacter_ignavus_IMMIB_L_1656__.RAST.CDS.91, Auritidibacter_ignavus_IMMIB_L_1656__.RAST.CDS.2187, Auritidibacter_ignavus_IMMIB_L_1656__.RAST.CDS.98, Auritidibacter_ignavus_IMMIB_L_1656__.RAST.CDS.118, Auritidibacter_ignavus_IMMIB_L_1656__.RAST.CDS.1467

Subsystem: Aminosugar metabolism